One subsystem of Oleispira_sp__MAG_01__testmultiplegenomes_RAST_fbamodel_SEED_model (TheMEMOLab/SalmonMicrobialGenomeAtlas_SMGA), a genome-scale metabolic model of Oleispira sp.: 14 reactions and 11 genes.
The model file names no subsystems; reactions are grouped by the subsystem or pathway that their identifiers have in BiGG, VMH, KEGG or MetaCyc, so a group may be only a fragment of its pathway.

reaction | equation | compartment | EC | gene rule | PMID
acetyl CoA L serine O acetyltransferase | Acetyl-CoA + L-Serine => CoA + O-Acetyl-L-serine | cytosol_0 | 2.3.1.30 | Oleispira_sp._MAG_01__testmultiplegenomes.RAST.CDS.1356 | -
O3 acetyl L serine hydrogen sulfide 2 amino 2 carboxyethyltransferase | H2S + O-Acetyl-L-serine => Acetate + L-Cysteine | cytosol_0 | 2.5.1.47, 2.5.1.65 | Oleispira_sp._MAG_01__testmultiplegenomes.RAST.CDS.1338 | -
O3-Acetyl-L-serine acetate-lyase (adding hydrogen sulfide) | H2S2O3 + O-Acetyl-L-serine <=> Acetate + H+ + S-sulfocysteine | cytosol_0 | 2.5.1.47, 2.5.1.48 | Oleispira_sp._MAG_01__testmultiplegenomes.RAST.CDS.1338 | -
L-Cysteine:2-oxoglutarate aminotransferase | 2-Oxoglutarate + L-Cysteine <=> L-Glutamate + Mercaptopyruvate | cytosol_0 | 2.6.1.1, 2.6.1.3 | Oleispira_sp._MAG_01__testmultiplegenomes.RAST.CDS.2956 | -
O Succinyl L homoserine succinate lyase adding cysteine | L-Cysteine + O-Succinyl-L-homoserine <=> Succinate + H+ + (2R)-2-azaniumyl-4-{[(2R)-2-azaniumyl-2-carboxylatoethyl]sulfanyl}butanoate | cytosol_0 | 2.5.1.48, 4.2.99.9 | Oleispira_sp._MAG_01__testmultiplegenomes.RAST.CDS.2098 or Oleispira_sp._MAG_01__testmultiplegenomes.RAST.CDS.3383 | -
O4 succinyl L homoserine hydrogen sulfide S 3 amino 3 carboxypropyltransferase | H2S + O-Succinyl-L-homoserine => Succinate + Homocysteine | cytosol_0 | 2.5.1.-, 2.5.1.48 | Oleispira_sp._MAG_01__testmultiplegenomes.RAST.CDS.2098 or Oleispira_sp._MAG_01__testmultiplegenomes.RAST.CDS.3383 | -
5-Methyltetrahydrofolate:L-homocysteine S-methyltransferase | Homocysteine + 5-Methyltetrahydrofolate <=> L-Methionine + Tetrahydrofolate | cytosol_0 | 2.1.1.13 | Oleispira_sp._MAG_01__testmultiplegenomes.RAST.CDS.118 | -
ATP L methionine S adenosyltransferase | H2O + ATP + L-Methionine => Phosphate + PPi + S-Adenosyl-L-methionine + H+ | cytosol_0 | 2.5.1.6 | Oleispira_sp._MAG_01__testmultiplegenomes.RAST.CDS.316 | -
L-methionine:oxidized-thioredoxin S-oxidoreductase | H2O + L-Methionine + trdox <=> L-Methionine S-oxide + trdrd | cytosol_0 | 1.8.4.13, 1.8.4.14 | Oleispira_sp._MAG_01__testmultiplegenomes.RAST.CDS.2530 | -
O acetyl L homoserine acetate lyase L homocysteine forming | H2S2O3 + O-Acetyl-L-homoserine + trdrd => Acetate + H+ + Sulfite + Homocysteine + trdox | cytosol_0 | - | Oleispira_sp._MAG_01__testmultiplegenomes.RAST.CDS.3383 or Oleispira_sp._MAG_01__testmultiplegenomes.RAST.CDS.2098 | -
S-Adenosyl-L-homocysteine hydrolase | H2O + S-Adenosyl-homocysteine <=> Homocysteine + Adenosine | cytosol_0 | 3.3.1.1 | Oleispira_sp._MAG_01__testmultiplegenomes.RAST.CDS.315 | -
Acetyl-CoA:L-homoserine O-acetyltransferase | Acetyl-CoA + L-Homoserine => CoA + O-Acetyl-L-homoserine | cytosol_0 | 2.3.1.31 | Oleispira_sp._MAG_01__testmultiplegenomes.RAST.CDS.282 | -
O acetyl L homoserine hydrogen sulfide S 3 amino 3 carboxypropyltransferase | H2S + O-Acetyl-L-homoserine => Acetate + Homocysteine | cytosol_0 | 2.5.1.49, 4.2.99.10 | Oleispira_sp._MAG_01__testmultiplegenomes.RAST.CDS.3383 or Oleispira_sp._MAG_01__testmultiplegenomes.RAST.CDS.2098 | -
S-Adenosylmethioninamine:putrescine 3-aminopropyltransferase | Putrescine + S-Adenosylmethioninamine => H+ + 5-Methylthioadenosine + Spermidine | cytosol_0 | 2.5.1.16 | Oleispira_sp._MAG_01__testmultiplegenomes.RAST.CDS.716 | -

Genes: Oleispira_sp._MAG_01__testmultiplegenomes.RAST.CDS.1356, Oleispira_sp._MAG_01__testmultiplegenomes.RAST.CDS.1338, Oleispira_sp._MAG_01__testmultiplegenomes.RAST.CDS.2098, Oleispira_sp._MAG_01__testmultiplegenomes.RAST.CDS.3383, Oleispira_sp._MAG_01__testmultiplegenomes.RAST.CDS.316, Oleispira_sp._MAG_01__testmultiplegenomes.RAST.CDS.2956, Oleispira_sp._MAG_01__testmultiplegenomes.RAST.CDS.2530, Oleispira_sp._MAG_01__testmultiplegenomes.RAST.CDS.282, Oleispira_sp._MAG_01__testmultiplegenomes.RAST.CDS.118, Oleispira_sp._MAG_01__testmultiplegenomes.RAST.CDS.716, Oleispira_sp._MAG_01__testmultiplegenomes.RAST.CDS.315

Subsystem: Cysteine and methionine metabolism